Tetrahydrofolate biosynthesis in Metarhizium anisopliae BRIP 53293

Class: Cofactor biosynthesis. Proteins placed by automatic annotation (unreviewed entries).

Sub-pathway: 4-aminobenzoate from chorismate
Step 1 of 2: aminodeoxychorismate synthase (EC 2.6.1.85). Genes: H634G_04781 (A0A0D9P2Q6)
  chorismate + L-glutamine = 4-amino-4-deoxychorismate + L-glutamate [RHEA:11672]

Sub-pathway: 7,8-dihydrofolate from 2-amino-4-hydroxy-6-hydroxymethyl-7,8-dihydropteridine diphosphate and 4-aminobenzoate
Step 1 of 2: dihydropteroate synthase (EC 2.5.1.15); 2-amino-4-hydroxy-6-hydroxymethyldihydropteridine diphosphokinase (EC 2.7.6.3); dihydroneopterin aldolase (EC 4.1.2.25). Genes: H634G_04568 (A0A0D9P280)
  (7,8-dihydropterin-6-yl)methyl diphosphate + 4-aminobenzoate = 7,8-dihydropteroate + diphosphate [RHEA:19949]
  6-hydroxymethyl-7,8-dihydropterin + ATP = (7,8-dihydropterin-6-yl)methyl diphosphate + AMP + H(+) [RHEA:11412]
  7,8-dihydroneopterin = 6-hydroxymethyl-7,8-dihydropterin + glycolaldehyde [RHEA:10540]

Not placed at a step:
Other members. Genes: H634G_07193 (A0A0D9NTV4)
